AGORA2 Lachnospiraceae nov ERR2221278, a genome-scale metabolic model of Lachnospiraceae nov ERR2221278: subsystems with one or two reactions
Reactions are grouped by the subsystem they have in other AGORA2 strains.

- 3-hydroxypropanoyl-CoA(4-) <-> H2O + acryloyl-CoA(4-) in the cytoplasm. 3-Hydroxypropionyl-CoA hydro-lyase, encoded by ERR2221278.contigs.RAST.CDS.5085 or ERR2221278.contigs.RAST.CDS.1686 or ERR2221278.contigs.RAST.CDS.3162.
Subsystem: Carbon fixation pathways in prokaryotes

- 4-nitrophenyl phosphate(2-) + H2O -> H+ + phosphate + 4-Hydroxynitrobenzene, p-Nitrophenol in the cytoplasm. 4-Nitrophenyl phosphate phosphohydrolase (EC 3.1.3.1, 3.1.3.2, 3.1.3.41), encoded by ERR2221278.contigs.RAST.CDS.2075.
Subsystem: Aminobenzoate degradation

- acyl carrier protein + Acetyl-CoA <-> Acetyl-ACP + CoA in the cytoplasm. Acetyl Coenzyme A Acp Transacylase (EC 2.3.1.38), encoded by ERR2221278.contigs.RAST.CDS.3428 and ERR2221278.contigs.RAST.CDS.4424.
- acyl carrier protein + Malonyl-CoA <-> CoA + Malonyl-[acyl-carrier protein] in the cytoplasm. Malonyl Coenzyme A-Acp Transacylase (EC 2.3.1.85), encoded by ERR2221278.contigs.RAST.CDS.1106 or ERR2221278.contigs.RAST.CDS.4422.
Subsystem: Fatty acid oxidation

- L-cysteinylglycine + H2O -> L-cysteine + Glycine in the cytoplasm. Alanyl Aminopeptidase (Cys-Gly) (EC 3.4.11.1, 3.4.11.2, 3.4.11.23, 3.4.13.-, 3.4.13.18), encoded by ERR2221278.contigs.RAST.CDS.4280 or ERR2221278.contigs.RAST.CDS.4532 or ERR2221278.contigs.RAST.CDS.1771.
- L-cysteinylglycine + L-glutamate -> Reduced glutathione + H2O in the cytoplasm. Gamma-glutamyltransferase (EC 2.3.2.2), no gene assigned.
Subsystem: Glutathione metabolism

- L-ascorbate-6-phosphate + H2O -> 3-keto-L-gulonate-6-phosphate + H+ in the cytoplasm. L-ascorbate 6-phosphate lactonase (EC 3.1.1.-), encoded by ERR2221278.contigs.RAST.CDS.2507.
Subsystem: Ascorbate and aldarate metabolism

- Holocarboxylase (biotin covalent bound to Lys residue of apoC) + ATP + Bicarbonate -> ADP + Carboxybiotin-carboxyl-carrier protein + H+ + phosphate in the cytoplasm. biotin-carboxyl-carrier-protein:carbon-dioxide ligase (ADP-forming), encoded by ERR2221278.contigs.RAST.CDS.4427 and unknown gene and ERR2221278.contigs.RAST.CDS.4425 and (ERR2221278.contigs.RAST.CDS.2925 or ERR2221278.contigs.RAST.CDS.3026).
Subsystem: Biotin metabolism

- 2-Carboxy-2,5-dihydro-5-oxofuran-2-acetate + H+ -> 5-Oxo-4,5-dihydrofuran-2-acetate + CO2 in the cytoplasm. 4-carboxymuconolactone decarboxylase (EC 4.1.1.44), encoded by ERR2221278.contigs.RAST.CDS.809.
Subsystem: Benzoate degradation

- dTTP + D-Glucose 1-phosphate + H+ -> dTDP-glucose(2-) + Diphosphate in the cytoplasm. Glucose-1-Phosphate Thymidylyltransferase (EC 2.7.7.24), encoded by ERR2221278.contigs.RAST.CDS.1970.
- dTDP-glucose(2-) -> dTDP-4-dehydro-6-deoxy-alpha-D-glucose(2-) + H2O in the cytoplasm. DTDPglucose 4, 6-Dehydratase (EC 4.2.1.46), encoded by ERR2221278.contigs.RAST.CDS.1969 or ERR2221278.contigs.RAST.CDS.1966.
Subsystem: Nucleotide sugar metabolism

- L-Glutamyl-tRNA(Glu) + H+ + NADPH -> L-Glutamate 1-semialdehyde + NADP+ + tRNA (Glu) in the cytoplasm. glutamyl-tRNA reductase (EC 1.2.1.70), encoded by ERR2221278.contigs.RAST.CDS.1630.
- ATP + L-glutamate + tRNA (Glu) -> AMP + L-Glutamyl-tRNA(Glu) + Diphosphate in the cytoplasm. Glutamyl-tRNA synthetase (EC 6.1.1.17), encoded by ERR2221278.contigs.RAST.CDS.3913.
Subsystem: tRNA Charging

- D-Glycero-D-manno-heptose 1,7-bisphosphate + H2O -> D-Glycero-D-manno-heptose 1-phosphate + phosphate in the cytoplasm. D-glycero-D-manno-heptose 1,7-bisphosphate phosphatase (EC 3.1.3.82, 3.1.3.83), encoded by ERR2221278.contigs.RAST.CDS.1977.
- dTDP-4-dehydro-6-deoxy-L-mannose(2-) + H+ + NADPH <-> dTDP-L-rhamnose + NADP+ in the cytoplasm. dTDP-4-dehydrorhamnose reductase, reversible (EC 1.1.1.133), encoded by ERR2221278.contigs.RAST.CDS.4663 or ERR2221278.contigs.RAST.CDS.2529 or ERR2221278.contigs.RAST.CDS.1939.
Subsystem: Lipopolysaccharide biosynthesis

- GTP + H2O -> 7,8-dihydroneopterin 3-triphosphate(4-) + Formate + H+ in the cytoplasm. GTP Cyclohydrolase I (EC 3.5.4.16), encoded by ERR2221278.contigs.RAST.CDS.3986.
Subsystem: Tetrahydrobiopterin metabolism

- H2O + Isochorismate -> 2,3-Dihydro-2,3-dihydroxybenzoate + Pyruvate in the cytoplasm. isochorismatase (EC 3.3.2.1), encoded by ERR2221278.contigs.RAST.CDS.1699.
- Isochorismate -> Pyruvate + Salicylic acid, o-Hydroxybenzoic acid in the cytoplasm. Isochorismate pyruvate-lyase (salicylate-forming) (EC 4.1.99.-), encoded by ERR2221278.contigs.RAST.CDS.3664.
Subsystem: Biosynthesis of siderophore group nonribosomal peptides

- Isopentenyl diphosphate <-> Dimethylallyl diphosphate in the cytoplasm. Isopentenyl-Diphosphate D-Isomerase (EC 5.3.3.2), encoded by ERR2221278.contigs.RAST.CDS.2270.
Subsystem: Squalene and cholesterol synthesis

- 2-Methylnaphthalene + Fumarate -> Naphthyl-2-methyl-succinic acid in the cytoplasm. Spore photoproduct lyase (EC 4.1.99.-), encoded by ERR2221278.contigs.RAST.CDS.3664.
Subsystem: Naphthalene degradation

- H2O + Diphosphate -> H+ + 2 phosphate in the cytoplasm. Inorganic Diphosphatase (EC 3.6.1.1), encoded by ERR2221278.contigs.RAST.CDS.1515.
Subsystem: Oxidative phosphorylation

- ATP + Lipoate <-> lipoyl-AMP(1-) + Diphosphate in the cytoplasm. RE1944 (EC 2.3.1.65), encoded by ERR2221278.contigs.RAST.CDS.326.
Subsystem: Lipoate metabolism

- ATP + H2O + Selenide -> AMP + phosphate + Selenophosphate in the cytoplasm. Selenophosphate Synthase (EC 2.7.9.3), encoded by ERR2221278.contigs.RAST.CDS.3353.
Subsystem: Selenoamino acid metabolism

- H2O + Peptide-L-methionine + Oxidized thioredoxin <-> Peptide-L-methionine (R)-S-oxide + Reduced thioredoxin in the cytoplasm. Peptide-methionine thioredoxin-disulfide S-oxidoreductase, encoded by ERR2221278.contigs.RAST.CDS.1591.
Subsystem: Others

- H+ + NADPH + Oxidized thioredoxin <-> NADP+ + Reduced thioredoxin in the cytoplasm. Thioredoxin reductase (EC 1.8.1.9), encoded by ERR2221278.contigs.RAST.CDS.1614 or ERR2221278.contigs.RAST.CDS.3248.
Subsystem: Sulfur metabolism